EMBL GEMs Methylomonas methanica MC09: Glutamate metabolism
Organism: Methylomonas methanica MC09
4 reactions and 5 genes.
The model file names no subsystems; reactions are grouped by the subsystem or pathway that their identifiers have in BiGG, VMH, KEGG or MetaCyc, so a group may be only a fragment of its pathway.

1. Glutamine synthetase, EC 6.3.1.2
   ATP + L-Glutamate + Ammonium -> ADP + L-Glutamine + H+ + Phosphate  (cytosol)
   Genes: WP_013818158.1 or WP_013819544.1

2. Glutaminase, EC 6.3.5.5
   L-Glutamine + H2O -> L-Glutamate + Ammonium  (cytosol)
   Genes: WP_013818917.1

3. Glutamate Decarboxylase, EC 4.1.1.15
   L-Glutamate + H+ -> 4-Aminobutanoate + CO2  (cytosol)
   Genes: WP_013816919.1

4. Glutamate dehydrogenase  NAD, EC 1.4.1.4
   L-Glutamate + H2O + NAD+ -> 2-Oxoglutarate + H+ + NADH + Ammonium  (cytosol)
   Genes: WP_013820321.1

Genes: WP_013818158.1, WP_013819544.1, WP_013816919.1, WP_013820321.1, WP_013818917.1